A KEGG organism pathway
Organism: Eubacterium siraeum V10Sc8a (Prokaryotes > Bacteria > Clostridia > unclassified Oscillospiraceae)
Derived from the reference map by orthology, which does not show that the pathway is active here.

[Reaction sequence 1]
1. D-Fructose 6-phosphate + D-Glyceraldehyde 3-phosphate <=> D-Erythrose 4-phosphate + D-Xylulose 5-phosphate (R01067, EC 2.2.1.1). Catalysed by transketolase: ES1_01950, ES1_01960.
2. D-Erythrose 4-phosphate + D-Fructose 6-phosphate <=> Sedoheptulose 7-phosphate + D-Glyceraldehyde 3-phosphate. Sedoheptulose 7-phosphate + D-Glyceraldehyde 3-phosphate <=> D-Erythrose 4-phosphate + D-Fructose 6-phosphate (R08575, EC 2.2.1.2). Catalysed by transaldolase: ES1_17350.
3. Sedoheptulose 7-phosphate + D-Glyceraldehyde 3-phosphate <=> D-Ribose 5-phosphate + D-Xylulose 5-phosphate (R01641, EC 2.2.1.1). Catalysed by transketolase: ES1_01950, ES1_01960.
4. D-Xylulose 5-phosphate <=> D-Ribulose 5-phosphate. D-Ribulose 5-phosphate <=> D-Xylulose 5-phosphate (R01529, EC 5.1.3.1). Catalysed by ribulose-phosphate 3-epimerase: ES1_25660.
5. D-Ribulose 5-phosphate <=> D-Ribose 5-phosphate. D-Ribose 5-phosphate <=> D-Ribulose 5-phosphate (R01056, EC 5.3.1.6). Catalysed by ribose 5-phosphate isomerase B: ES1_04370.

[Reaction sequence 2 (genes listed for only part of it)]
1. beta-D-Glucose 6-phosphate => D-Glucono-1,5-lactone 6-phosphate. Reaction R02736 or R10907. No gene is listed for this step.
2. D-Glucono-1,5-lactone 6-phosphate => 6-Phospho-D-gluconate. Reaction R02035. No gene is listed for this step.
3. 6-Phospho-D-gluconate => D-Ribulose 5-phosphate. Reaction R01528 or R10221. No gene is listed for this step.
4. D-Ribulose 5-phosphate <=> D-Xylulose 5-phosphate. Reaction R01529 (ES1_25660), as in step 4 of reaction sequence 1.
5. From the product of step 3: D-Ribulose 5-phosphate <=> D-Ribose 5-phosphate. Reaction R01056 (ES1_04370), as in step 5 of reaction sequence 1.
6. D-Ribose 5-phosphate + D-Xylulose 5-phosphate <=> Sedoheptulose 7-phosphate + D-Glyceraldehyde 3-phosphate. Reaction R01641 (ES1_01950, ES1_01960), as in step 3 of reaction sequence 1.
7. Sedoheptulose 7-phosphate + D-Glyceraldehyde 3-phosphate <=> D-Erythrose 4-phosphate + D-Fructose 6-phosphate. Reaction R08575 (ES1_17350), as in step 2 of reaction sequence 1.
8. D-Erythrose 4-phosphate + D-Xylulose 5-phosphate <=> D-Fructose 6-phosphate + D-Glyceraldehyde 3-phosphate. Reaction R01067 (ES1_01950, ES1_01960), as in step 1 of reaction sequence 1.
9. D-Fructose 6-phosphate <=> alpha-D-Glucose 6-phosphate. alpha-D-Glucose 6-phosphate <=> D-Fructose 6-phosphate (R13199, EC 5.3.1.9). Catalysed by glucose-6-phosphate isomerase: ES1_14350.
10. alpha-D-Glucose 6-phosphate <=> beta-D-Glucose 6-phosphate (R02739, EC 5.3.1.9). Catalysed by glucose-6-phosphate isomerase: ES1_14350.

[Reaction sequence 3 (genes listed for only part of it)]
1. D-Ribulose 5-phosphate + Formaldehyde <=> D-arabino-Hex-3-ulose 6-phosphate. Reaction R05338. No gene is listed for this step.
2. D-arabino-Hex-3-ulose 6-phosphate <=> D-Fructose 6-phosphate. Reaction R05339. No gene is listed for this step.
3. D-Fructose 6-phosphate => D-Fructose 1,6-bisphosphate. ATP + D-Fructose 6-phosphate <=> ADP + D-Fructose 1,6-bisphosphate (R00756, EC 2.7.1.11). Catalysed by 6-phosphofructokinase 1: ES1_01030; ATP-dependent phosphofructokinase / diphosphate-dependent phosphofructokinase: ES1_17320, ES1_26030.
4. D-Fructose 1,6-bisphosphate <=> D-Glyceraldehyde 3-phosphate. D-Fructose 1,6-bisphosphate <=> Glycerone phosphate + D-Glyceraldehyde 3-phosphate (R01068, EC 4.1.2.13). Catalysed by fructose-bisphosphate aldolase, class II: ES1_19480.

[Further reactions]
  D-Ribose 5-phosphate <=> 5-Phospho-alpha-D-ribose 1-diphosphate. ATP + D-Ribose 5-phosphate <=> AMP + 5-Phospho-alpha-D-ribose 1-diphosphate (R01049, EC 2.7.6.1). Catalysed by ribose-phosphate pyrophosphokinase: ES1_17370.
  2-Dehydro-3-deoxy-D-gluconate => 2-Dehydro-3-deoxy-6-phospho-D-gluconate. ATP + 2-Dehydro-3-deoxy-D-gluconate <=> ADP + 2-Dehydro-3-deoxy-6-phospho-D-gluconate (R01541, EC 2.7.1.45). Catalysed by 2-dehydro-3-deoxygluconokinase: ES1_22740.
  D-Fructose 6-phosphate <=> D-Fructose 1,6-bisphosphate. Diphosphate + D-Fructose 6-phosphate <=> Orthophosphate + D-Fructose 1,6-bisphosphate (R00764, EC 2.7.1.90). Catalysed by ATP-dependent phosphofructokinase / diphosphate-dependent phosphofructokinase: ES1_17320, ES1_26030.
  alpha-D-Glucose 6-phosphate <=> beta-D-Fructose 6-phosphate (R02740, EC 5.3.1.9). Catalysed by glucose-6-phosphate isomerase: ES1_14350.
  alpha-D-Ribose 1-phosphate <=> D-Ribose 5-phosphate (R01057, EC 5.4.2.2). Catalysed by phosphoglucomutase: ES1_08860.

Name of this pathway: Pentose phosphate pathway - Eubacterium siraeum V10Sc8a
KEGG pathway esr00030
Class: Metabolism > Carbohydrate metabolism

[Modules complete in this genome]
  PRPP biosynthesis, ribose-5P => PRPP (M00005)
  Pentose phosphate pathway, non-oxidative phase, fructose-6P => ribose-5P (M00007)
